# Pyrimidine metabolism - Emys orbicularis (European pond turtle)
KEGG pathway eob00240
Organism: Emys orbicularis (European pond turtle) (Eukaryotes > Animals > Reptiles > Testudines)
Derived from the reference map by orthology, which does not show that the pathway is active here.
Only part of this genome's gene assignments is listed here.
Class: Metabolism > Nucleotide metabolism

Pyrimidine ribonucleotide biosynthesis, UMP => UDP/UTP,CDP/CTP (module M00052, complete in this genome)
(1) UMP <=> UDP. ATP + UMP <=> ADP + UDP (R00158, EC 2.7.4.14). Catalysed by UMP-CMP kinase: CMPK1 (135882192).
(2) UDP <=> UTP. ATP + UDP <=> ADP + UTP (R00156, EC 2.7.4.6). Catalysed by nucleoside-diphosphate kinase: NME1 (135888328), 135888329, NME7 (135889202).
(3) UTP => CTP. ATP + UTP + Ammonia <=> ADP + Orthophosphate + CTP (R00571, EC 6.3.4.2). Catalysed by CTP synthase: CTPS2 (135886391), CTPS1 (135893666). Alternatively: ATP + UTP + L-Glutamine + H2O <=> ADP + Orthophosphate + CTP + L-Glutamate (R00573, EC 6.3.4.2). Catalysed by CTP synthase: CTPS2, CTPS1.
(4) CTP <=> CDP. ATP + CDP <=> ADP + CTP (R00570, EC 2.7.4.6). Catalysed by nucleoside-diphosphate kinase: NME1, 135888329, NME7.

Deoxyribonucleotide biosynthesis, ADP/GDP/CDP/UDP => dATP/dGTP/dCTP/dUTP (module M00053, complete in this genome)
(1) ADP => dADP. dADP + Thioredoxin disulfide + H2O <=> Thioredoxin + ADP (R02017, EC 1.17.4.1). Catalysed by ribonucleoside-diphosphate reductase subunit M1: RRM1 (135895370); ribonucleoside-diphosphate reductase subunit M2: RRM2B (135874374), RRM2 (135876030).
(2) dADP => dATP. ATP + dADP <=> ADP + dATP (R01137, EC 2.7.4.6). Catalysed by nucleoside-diphosphate kinase: NME1, 135888329, NME7.
(3) New starting compound: GDP => dGDP. dGDP + Thioredoxin disulfide + H2O <=> GDP + Thioredoxin (R02019, EC 1.17.4.1). Catalysed by ribonucleoside-diphosphate reductase subunit M1: RRM1; ribonucleoside-diphosphate reductase subunit M2: RRM2B, RRM2.
(4) dGDP => dGTP. ATP + dGDP <=> ADP + dGTP (R01857, EC 2.7.4.6). Catalysed by nucleoside-diphosphate kinase: NME1, 135888329, NME7.
(5) New starting compound: CDP => dCDP. dCDP + Thioredoxin disulfide + H2O <=> Thioredoxin + CDP (R02024, EC 1.17.4.1). Catalysed by ribonucleoside-diphosphate reductase subunit M1: RRM1; ribonucleoside-diphosphate reductase subunit M2: RRM2B, RRM2.
(6) dCDP <=> dCTP. ATP + dCDP <=> ADP + dCTP (R02326, EC 2.7.4.6). Catalysed by nucleoside-diphosphate kinase: NME1, 135888329, NME7.
(7) New starting compound: UDP => dUDP. dUDP + Thioredoxin disulfide + H2O <=> Thioredoxin + UDP (R02018, EC 1.17.4.1). Catalysed by ribonucleoside-diphosphate reductase subunit M1: RRM1; ribonucleoside-diphosphate reductase subunit M2: RRM2B, RRM2.
(8) dUDP <=> dUTP. ATP + dUDP <=> ADP + dUTP (R02331, EC 2.7.4.6). Catalysed by nucleoside-diphosphate kinase: NME1, 135888329, NME7.

Pyrimidine degradation, uracil => beta-alanine, thymine => 3-aminoisobutanoate (module M00046, partly present)
(1) Uracil <=> 5,6-Dihydrouracil. 5,6-Dihydrouracil + NADP+ <=> Uracil + NADPH + H+ (R00978, EC 1.3.1.2). Catalysed by dihydropyrimidine dehydrogenase (NADP+): DPYD (135882458).
(2) 5,6-Dihydrouracil <=> 3-Ureidopropionate. Reaction R02269.
(3) 3-Ureidopropionate => beta-Alanine. 3-Ureidopropionate + H2O <=> beta-Alanine + CO2 + Ammonia (R00905, EC 3.5.1.6). Catalysed by beta-ureidopropionase: UPB1 (135890452).
(4) New starting compound: Thymine <=> (R)-5,6-Dihydrothymine. (R)-5,6-Dihydrothymine + NADP+ <=> Thymine + NADPH + H+ (R01415, EC 1.3.1.2). Catalysed by dihydropyrimidine dehydrogenase (NADP+): DPYD.
(5) (R)-5,6-Dihydrothymine <=> (R)-3-Ureidoisobutyrate. Reaction R03055.
(6) (R)-3-Ureidoisobutyrate => (R)-3-Amino-2-methylpropanoate. (R)-3-Ureidoisobutyrate + H2O <=> (R)-3-Amino-2-methylpropanoate + CO2 + Ammonia (R04666, EC 3.5.1.6). Catalysed by beta-ureidopropionase: UPB1.

Pyrimidine deoxyribonucleotide biosynthesis, UDP => dTTP (module M00938, partly present)
(1) UDP => dUDP. Reaction R02018 (RRM1, RRM2B, RRM2), as in step 7 of module M00053.
(2) dUDP <=> dUTP. Reaction R02331 (NME1, 135888329, NME7), as in step 8 of module M00053.
(3) dUTP => dUMP. Reaction R02100.
(4) dUMP => dTMP. Reaction R02101 or R06613.
(5) dTMP => dTDP. ATP + dTMP <=> ADP + dTDP (R02094, EC 2.7.4.9). Catalysed by dTMP kinase: DTYMK (135883871).
(6) dTDP <=> dTTP. ATP + dTDP <=> ADP + dTTP (R02093, EC 2.7.4.6). Catalysed by nucleoside-diphosphate kinase: NME1, 135888329, NME7.

Further reactions
- L-Glutamine => Carbamoyl phosphate. 2 ATP + L-Glutamine + HCO3- + H2O <=> 2 ADP + Orthophosphate + L-Glutamate + Carbamoyl phosphate (R00575, EC 6.3.5.5). Catalysed by carbamoyl-phosphate synthase / aspartate carbamoyltransferase / dihydroorotase: CAD (135875457).
- Carbamoyl phosphate => N-Carbamoyl-L-aspartate. Carbamoyl phosphate + L-Aspartate <=> Orthophosphate + N-Carbamoyl-L-aspartate (R01397, EC 2.1.3.2). Catalysed by carbamoyl-phosphate synthase / aspartate carbamoyltransferase / dihydroorotase: CAD.
- N-Carbamoyl-L-aspartate <=> (S)-Dihydroorotate. (S)-Dihydroorotate + H2O <=> N-Carbamoyl-L-aspartate (R01993, EC 3.5.2.3). Catalysed by carbamoyl-phosphate synthase / aspartate carbamoyltransferase / dihydroorotase: CAD.
- Orotate + 5-Phospho-alpha-D-ribose 1-diphosphate <=> Orotidine 5'-phosphate. Orotidine 5'-phosphate + Diphosphate <=> Orotate + 5-Phospho-alpha-D-ribose 1-diphosphate (R01870, EC 2.4.2.10). Catalysed by uridine monophosphate synthetase: UMPS (135885657).
- Orotidine 5'-phosphate => UMP. Orotidine 5'-phosphate <=> UMP + CO2 (R00965, EC 4.1.1.23). Catalysed by uridine monophosphate synthetase: UMPS.
- UMP => Uridine. UMP + H2O <=> Uridine + Orthophosphate (R00963, EC 3.1.3.5). Catalysed by 5'-nucleotidase: 135873572, NT5C1B (135875542), 135878565, NT5C2 (135880906), NT5M (135885008), NT5C (135887909), NT5C1A (135893853).
- Uridine => UMP. ATP + Uridine <=> ADP + UMP (R00964, EC 2.7.1.48). Catalysed by uridine kinase: 135875680, UCK2 (135882584), UCKL1 (135886592), UCK1 (135891151).
- Uridine => UMP. UTP + Uridine <=> UDP + UMP (R00967). Catalysed by uridine kinase: 135875680, UCK2, UCKL1, UCK1.
- Uridine => UMP. GTP + Uridine <=> GDP + UMP (R00968, EC 2.7.1.48). Catalysed by uridine kinase: 135875680, UCK2, UCKL1, UCK1.
- Uridine => UMP. ITP + Uridine <=> IDP + UMP (R00970). Catalysed by uridine kinase: 135875680, UCK2, UCKL1, UCK1.
- Uridine <=> Uracil. Uridine + Orthophosphate <=> Uracil + alpha-D-Ribose 1-phosphate (R01876, EC 2.4.2.3). Catalysed by uridine phosphorylase: UPP1 (135874859), UPP2 (135885791).
- Uridine => UMP. dGTP + Uridine <=> dGDP + UMP (R01880). Catalysed by uridine kinase: 135875680, UCK2, UCKL1, UCK1.
- Uridine => UMP. dTTP + Uridine <=> dTDP + UMP (R02097). Catalysed by uridine kinase: 135875680, UCK2, UCKL1, UCK1.
- Uridine => UMP. dCTP + Uridine <=> dCDP + UMP (R02327). Catalysed by uridine kinase: 135875680, UCK2, UCKL1, UCK1.
- Uridine => UMP. dUTP + Uridine <=> dUDP + UMP (R02332). Catalysed by uridine kinase: 135875680, UCK2, UCKL1, UCK1.
- UDP => UMP. UDP + H2O <=> UMP + Orthophosphate (R00155, EC 3.6.1.5, 3.6.1.6). Catalysed by apyrase: ENTPD3 (135874444); ectonucleoside triphosphate diphosphohydrolase 5/6: ENTPD6 (135875891), ENTPD5 (135878688); soluble calcium-activated nucleotidase 1: CANT1 (135887843); ectonucleoside triphosphate diphosphohydrolase 4: ENTPD4 (135873644).
- dUMP => dUDP. ATP + dUMP <=> ADP + dUDP (R02098, EC 2.7.4.9). Catalysed by dTMP kinase: DTYMK.
- dUMP => Deoxyuridine. dUMP + H2O <=> Deoxyuridine + Orthophosphate (R02102, EC 3.1.3.5, 3.1.3.89). Catalysed by 5'-nucleotidase: 135873572, NT5C1B, 135878565, NT5C2, NT5M, NT5C, NT5C1A; 5'-deoxynucleotidase: HDDC2 (135876370), 135892778.
- Deoxyuridine => dUMP. ATP + Deoxyuridine <=> ADP + dUMP (R02099, EC 2.7.1.21). Catalysed by thymidine kinase: TK1 (135888342).
- Deoxyuridine <=> Uracil. Deoxyuridine + Orthophosphate <=> Uracil + 2-Deoxy-D-ribose 1-phosphate (R02484, EC 2.4.2.3). Catalysed by uridine phosphorylase: UPP1, UPP2.
- dTMP => Thymidine. dTMP + H2O <=> Thymidine + Orthophosphate (R01569, EC 3.1.3.5, 3.1.3.89). Catalysed by 5'-nucleotidase: 135873572, NT5C1B, 135878565, NT5C2, NT5M, NT5C, NT5C1A; 5'-deoxynucleotidase: HDDC2, 135892778.
- Thymidine => dTMP. ATP + Thymidine <=> ADP + dTMP (R01567, EC 2.7.1.21). Catalysed by thymidine kinase: TK1.
- dTDP => dTMP. dTDP + H2O <=> dTMP + Orthophosphate (R02092, EC 3.6.1.5). Catalysed by apyrase: ENTPD3.
- dTTP => dTDP. dTTP + H2O <=> dTDP + Orthophosphate (R02095, EC 3.6.1.5). Catalysed by apyrase: ENTPD3.
- dTTP => dTMP. dTTP + H2O <=> dTMP + Diphosphate (R11323, EC 3.6.1.9). Catalysed by ectonucleotide pyrophosphatase/phosphodiesterase family member 1/3: ENPP1 (135875488), ENPP3 (135876754).
- UTP => UDP. UTP + H2O <=> UDP + Orthophosphate (R00159, EC 3.6.1.5). Catalysed by apyrase: ENTPD3.
- UTP => UMP. UTP + H2O <=> UMP + Diphosphate (R00662, EC 3.6.1.9). Catalysed by ectonucleotide pyrophosphatase/phosphodiesterase family member 1/3: ENPP1, ENPP3.
- CTP => CMP. CTP + H2O <=> CMP + Diphosphate (R00515, EC 3.6.1.9). Catalysed by ectonucleotide pyrophosphatase/phosphodiesterase family member 1/3: ENPP1, ENPP3.
- Cytidine => CMP. ATP + Cytidine <=> ADP + CMP (R00513, EC 2.7.1.48). Catalysed by uridine kinase: 135875680, UCK2, UCKL1, UCK1.
- CMP => Cytidine. CMP + H2O <=> Cytidine + Orthophosphate (R00511, EC 3.1.3.5). Catalysed by 5'-nucleotidase: 135873572, NT5C1B, 135878565, NT5C2, NT5M, NT5C, NT5C1A.
- Cytidine => CMP. UTP + Cytidine <=> UDP + CMP (R00516). Catalysed by uridine kinase: 135875680, UCK2, UCKL1, UCK1.
- CMP <=> CDP. ATP + CMP <=> ADP + CDP (R00512, EC 2.7.4.14). Catalysed by UMP-CMP kinase: CMPK1.
- CDP => CMP. CDP + H2O <=> CMP + Orthophosphate (R00514, EC 3.6.1.5). Catalysed by apyrase: ENTPD3.
- dCMP => Deoxycytidine. dCMP + H2O <=> Deoxycytidine + Orthophosphate (R01664, EC 3.1.3.5, 3.1.3.89). Catalysed by 5'-nucleotidase: 135873572, NT5C1B, 135878565, NT5C2, NT5M, NT5C, NT5C1A; 5'-deoxynucleotidase: HDDC2, 135892778.
- Deoxycytidine => dCMP. ATP + Deoxycytidine <=> ADP + dCMP (R01666, EC 2.7.1.74). Catalysed by deoxycitidine/deoxyadenosine/deoxyguanosine kinase: DCK (135879452).
- dCMP <=> dCDP. ATP + dCMP <=> ADP + dCDP (R01665, EC 2.7.4.14). Catalysed by UMP-CMP kinase: CMPK1.
- 2'-Deoxy-5-hydroxymethylcytidine-5'-diphosphate => 2'-Deoxy-5-hydroxymethylcytidine-5'-triphosphate. 2'-Deoxy-5-hydroxymethylcytidine-5'-diphosphate + ATP <=> 2'-Deoxy-5-hydroxymethylcytidine-5'-triphosphate + ADP (R00139, EC 2.7.4.6). Catalysed by nucleoside-diphosphate kinase: NME1, 135888329, NME7.
- Deoxycytidine => Deoxyuridine. Deoxycytidine + H2O <=> Deoxyuridine + Ammonia (R02485, EC 3.5.4.5). Catalysed by cytidine deaminase: CDA (135893473).
- Cytidine => CMP. GTP + Cytidine <=> GDP + CMP (R00517, EC 2.7.1.48). Catalysed by uridine kinase: 135875680, UCK2, UCKL1, UCK1.
- Cytidine => CMP. dATP + Cytidine <=> dADP + CMP (R01548). Catalysed by uridine kinase: 135875680, UCK2, UCKL1, UCK1.
- Cytidine => Uridine. Cytidine + H2O <=> Uridine + Ammonia (R01878, EC 3.5.4.5). Catalysed by cytidine deaminase: CDA.
- Cytidine => CMP. dGTP + Cytidine <=> dGDP + CMP (R02091). Catalysed by uridine kinase: 135875680, UCK2, UCKL1, UCK1.
- Cytidine => CMP. dCTP + Cytidine <=> dCDP + CMP (R02371). Catalysed by uridine kinase: 135875680, UCK2, UCKL1, UCK1.
- Cytidine => CMP. dUTP + Cytidine <=> dUDP + CMP (R02372). Catalysed by uridine kinase: 135875680, UCK2, UCKL1, UCK1.
- CTP => CDP. CTP + H2O <=> CDP + Orthophosphate (R00569, EC 3.6.1.5). Catalysed by apyrase: ENTPD3.
- P1,P4-Bis(5'-uridyl) tetraphosphate => UTP. P1,P4-Bis(5'-uridyl) tetraphosphate + H2O <=> UTP + UMP (R00969, EC 3.6.1.17). Catalysed by bis(5'-nucleosidyl)-tetraphosphatase: NUDT2 (135880110).

Modules complete in this genome
- Pyrimidine ribonucleotide biosynthesis, UMP => UDP/UTP,CDP/CTP (M00052)
- Deoxyribonucleotide biosynthesis, ADP/GDP/CDP/UDP => dATP/dGTP/dCTP/dUTP (M00053)
